L-valine biosynthesis in Seonamhaeicola maritimus

Class: Amino-acid biosynthesis. Proteins placed by automatic annotation (unreviewed entries).

Sub-pathway: L-valine from pyruvate
Step 1 of 4: acetolactate synthase (EC 2.2.1.6). Genes: ilvB (FUA22_00935, A0A5C7GJE8), ilvN (FUA22_00940, A0A5C7GKE7)
  2 pyruvate + H(+) = (2S)-2-acetolactate + CO2 [RHEA:25249]
Step 2 of 4: ketol-acid reductoisomerase (NADP(+)) (EC 1.1.1.86); ketol-acid reductoisomerase [NAD(P)(+)] (EC 1.1.1.383). Genes: ilvC (FUA22_00945, A0A5C7GJH2)
  (2R)-2,3-dihydroxy-3-methylbutanoate + NADP(+) = (2S)-2-acetolactate + NADPH + H(+) [RHEA:22068]
  (2R,3R)-2,3-dihydroxy-3-methylpentanoate + NADP(+) = (S)-2-ethyl-2-hydroxy-3-oxobutanoate + NADPH + H(+) [RHEA:13493]
Step 3 of 4: dihydroxy-acid dehydratase (EC 4.2.1.9). Genes: ilvD (FUA22_00930, A0A5C7GJC4)
  (2R,3R)-2,3-dihydroxy-3-methylpentanoate = (S)-3-methyl-2-oxopentanoate + H2O [RHEA:27694]
  (2R)-2,3-dihydroxy-3-methylbutanoate = 3-methyl-2-oxobutanoate + H2O [RHEA:24809]
Step 4 of 4: branched-chain-amino-acid transaminase (EC 2.6.1.42). Genes: FUA22_15770 (A0A5C7GEU7)
  L-isoleucine + 2-oxoglutarate = (S)-3-methyl-2-oxopentanoate + L-glutamate [RHEA:24801]
  L-leucine + 2-oxoglutarate = 4-methyl-2-oxopentanoate + L-glutamate [RHEA:18321]
  L-valine + 2-oxoglutarate = 3-methyl-2-oxobutanoate + L-glutamate [RHEA:24813]
